Organism: Actinomyces naeslundii FDAARGOS 1037, genome GCF_016127855.1 (Actinomycetota); 11 of 11 orthologous groups of one pathway present.

- MurA, UDP-N-acetylglucosamine enolpyruvyl transferase (COG0766; EC 2.5.1.7): I6H94_RS11105 (WP_043539411.1, 440 aa)
- MurB, UDP-N-acetylmuramate dehydrogenase (COG0812; 1.3.1.98): I6H94_RS00015 (WP_003784130.1, 436 aa)
- MurC, UDP-N-acetylmuramate-alanine ligase (COG0773; EC 6.3.2.8): I6H94_RS01560 (WP_003779836.1, 525 aa)
- MurD, UDP-N-acetylmuramoylalanine-D-glutamate ligase (COG0771; EC 6.3.2.9): I6H94_RS01575 (WP_081392118.1, 528 aa)
- MurE, UDP-N-acetylmuramyl tripeptide synthase (COG0769; EC 6.3.2.13): I6H94_RS01590 (WP_003779865.1, 528 aa), I6H94_RS05485 (WP_003784280.1, 436 aa)
- MurF, UDP-N-acetylmuramyl pentapeptide synthase (COG0770; EC 6.3.2.10): I6H94_RS01585 (WP_043538544.1, 488 aa)
- Rfe, UDP-N-acetylmuramyl pentapeptide phosphotransferase/UDP-N-acetylglucosamine-1-phosphate transferase (COG0472; EC 2.7.8.13): I6H94_RS01580 (WP_003779851.1, 366 aa), I6H94_RS11680 (WP_232621458.1, 312 aa), I6H94_RS12410 (WP_003785332.1, 421 aa)
- MurG, UDP-N-acetylglucosamine:LPS N-acetylglucosamine transferase (COG0707; EC 2.4.1.227): I6H94_RS01565 (WP_003779871.1, 419 aa)
- MurI, Glutamate racemase (COG0796; EC 5.1.1.3): I6H94_RS11475 (WP_003783219.1, 283 aa)
- DdlA, D-alanine-D-alanine ligase (COG1181; EC 6.3.2.4): I6H94_RS06825 (WP_003783711.1, 315 aa), I6H94_RS11085 (WP_003783426.1, 388 aa)
- Alr, Alanine racemase (COG0787; EC 5.1.1.1): I6H94_RS12905 (WP_003785175.1, 437 aa)

Pathway or system: Mureine biosynthesis.
